A KEGG organism pathway
Organism: Coprobacter fastidiosus (Prokaryotes > Bacteria > Bacteroidota > Coprobacter)
The steps and any description are KEGG's general ones. This genome's genes are matched to them by orthology.

Reactions:
- L-Methionine => S-Adenosyl-L-methionine. Orthophosphate + Diphosphate + S-Adenosyl-L-methionine <=> ATP + L-Methionine + H2O (R00177, EC 2.5.1.6). Catalysed by S-adenosylmethionine synthetase: metK (Cfast33896_17300).
- cis-beta-D-Glucosyl-2-hydroxycinnamate => cis-2-Hydroxycinnamate. cis-beta-D-Glucosyl-2-hydroxycinnamate + H2O <=> cis-2-Hydroxycinnamate + D-Glucose (R04998, EC 3.2.1.21). Catalysed by beta-glucosidase: Cfast33896_24240, Cfast33896_01480, Cfast33896_06860, Cfast33896_11420, Cfast33896_13100, Cfast33896_13310, Cfast33896_13460, Cfast33896_17780, Cfast33896_22440.

This pathway is Biosynthesis of various plant secondary metabolites - Coprobacter fastidiosus.
KEGG pathway cfas00999
Class: Metabolism > Biosynthesis of other secondary metabolites
